TRNA-queuosine biosynthesis in Tetragenococcus halophilus subsp. halophilus

Class: tRNA modification. Proteins placed by automatic annotation (unreviewed entries).

Member: tRNA-guanosine(34) preQ1 transglycosylase (EC 2.4.2.29). Genes: tgt (TEHN7118_1953, A0A2H6CVY6)
  7-aminomethyl-7-carbaguanine + guanosine(34) in tRNA = 7-aminomethyl-7-carbaguanosine(34) in tRNA + guanine [RHEA:24104]
Member: S-adenosylmethionine:tRNA ribosyltransferase-isomerase (EC 2.4.99.17). Genes: queA (TEHN7118_1951, A0A2H6CVY2)
  7-aminomethyl-7-carbaguanosine(34) in tRNA + S-adenosyl-L-methionine = epoxyqueuosine(34) in tRNA + adenine + L-methionine + 2 H(+) [RHEA:32155]
